Isoleucine, leucine, valine biosynthesis in Pulveribacter suum SC2-7

Genome GCF_003013695.1 (Betaproteobacteria); 11 of 11 orthologous groups present.

- IlvA, Threonine deaminase (COG1171; EC 4.3.1.19): C7H73_RS02095 (WP_106845147.1, 399 aa), C7H73_RS14520 (WP_106847697.1, 520 aa), C7H73_RS15390 (WP_106847460.1, 323 aa)
- IlvB, Acetolactate synthase large subunit (COG0028; EC 2.2.1.6): C7H73_RS07345 (WP_106846051.1, 569 aa), C7H73_RS08995 (WP_106847604.1, 601 aa), C7H73_RS13035 (WP_106847040.1, 552 aa)
- IlvH, Acetolactate synthase small subunit (COG0440; EC 2.2.1.6): C7H73_RS09000 (WP_106846331.1, 163 aa)
- IlvC, Ketol-acid reductoisomerase (COG0059; EC 1.1.1.86): C7H73_RS09005 (WP_106846332.1, 338 aa)
- IlvD, Dihydroxyacid dehydratase (COG0129; EC 4.2.1.9): C7H73_RS06870 (WP_106845965.1, 619 aa), C7H73_RS09560 (WP_106846430.1, 608 aa)
- LeuA, Isopropylmalate synthase (COG0119; EC 2.3.3.13): C7H73_RS04015 (WP_106845467.1, 302 aa), C7H73_RS07640 (WP_106846095.1, 329 aa), C7H73_RS09015 (WP_106846333.1, 572 aa), C7H73_RS09020 (WP_106846334.1, 512 aa)
- LeuC, 3-isopropylmalate dehydratase large subunit (COG0065; EC 4.2.1.33): C7H73_RS06080 (WP_106845834.1, 473 aa)
- LeuD, 3-isopropylmalate dehydratase small subunit (COG0066; EC 4.2.1.33): C7H73_RS06070 (WP_106845832.1, 216 aa)
- IlvE, Branched-chain amino acid aminotransferase (COG0115; EC 2.6.1.42): C7H73_RS02390 (WP_106845199.1, 312 aa), C7H73_RS04950 (WP_106845628.1, 610 aa), C7H73_RS07330 (WP_106846048.1, 300 aa)
- AspB, Alanine aminotransferase (COG0436; EC 2.6.1.2): C7H73_RS06205 (WP_106845859.1, 413 aa), C7H73_RS07305 (WP_106846044.1, 394 aa), C7H73_RS08655 (WP_106846271.1, 383 aa), C7H73_RS09425 (WP_106846404.1, 400 aa)
- TyrB, Aromatic amino acid transferase (COG1448; EC 2.6.1.57): C7H73_RS10300 (WP_106846563.1, 398 aa)
